Proline degradation in Persicimonas caeni YN101

Genome GCF_007993775.1 (Myxococcota); 2 of 2 orthologous groups present.

- AdhE, Succinate-semialdehyde dehydrogenase (COG1012; EC 1.2.1.16): FRD00_RS02580 (WP_141196161.1, 521 aa), FRD00_RS04595 (WP_141196538.1, 507 aa), FRD00_RS09005 (WP_141197357.1, 496 aa), FRD00_RS09330 (WP_141197417.1, 453 aa), FRD00_RS09505 (WP_141197451.1, 508 aa), FRD00_RS11005 (WP_168210561.1, 534 aa), FRD00_RS12795 (WP_141198072.1, 484 aa), FRD00_RS14625 (WP_222615463.1, 491 aa), FRD00_RS14630 (WP_141198407.1, 292 aa), FRD00_RS24170 (WP_141200179.1, 994 aa)
  (1) succinate semialdehyde + NADP(+) + H2O = succinate + NADPH + 2 H(+). (2) succinate semialdehyde + NAD(+) + H2O = succinate + NADH + 2 H(+)
- PutA, Proline dehydrogenase (COG0506; EC 1.5.5.2): FRD00_RS24170 (WP_141200179.1, 994 aa)
  L-proline + a quinone = (S)-1-pyrroline-5-carboxylate + a quinol + H(+)
